Pyrimidine metabolism - Methylocystis heyeri
KEGG pathway mhey00240
Organism: Methylocystis heyeri (Prokaryotes > Bacteria > Alphaproteobacteria > Methylocystis)
Derived from the reference map by orthology, which does not show that the pathway is active here.
Class: Metabolism > Nucleotide metabolism

Pyrimidine ribonucleotide biosynthesis, UMP => UDP/UTP,CDP/CTP (module M00052, complete in this genome)
(1) UMP <=> UDP. ATP + UMP <=> ADP + UDP (R00158, EC 2.7.4.22). Catalysed by uridylate kinase: H2LOC_005420.
(2) UDP <=> UTP. ATP + UDP <=> ADP + UTP (R00156, EC 2.7.4.6). Catalysed by nucleoside-diphosphate kinase: H2LOC_015405.
(3) UTP => CTP. ATP + UTP + Ammonia <=> ADP + Orthophosphate + CTP (R00571, EC 6.3.4.2). Catalysed by CTP synthase: H2LOC_018700. Alternatively: ATP + UTP + L-Glutamine + H2O <=> ADP + Orthophosphate + CTP + L-Glutamate (R00573, EC 6.3.4.2). Catalysed by CTP synthase: H2LOC_018700.
(4) CTP <=> CDP. ATP + CDP <=> ADP + CTP (R00570, EC 2.7.4.6). Catalysed by nucleoside-diphosphate kinase: H2LOC_015405.

De novo pyrimidine biosynthesis, glutamine (+ PRPP) => UMP (module M00051, partly present)
(1) L-Glutamine => Carbamoyl phosphate. 2 ATP + L-Glutamine + HCO3- + H2O <=> 2 ADP + Orthophosphate + L-Glutamate + Carbamoyl phosphate (R00575, EC 6.3.5.5). Catalysed by carbamoyl-phosphate synthase large subunit: carB (H2LOC_012530); carbamoyl-phosphate synthase small subunit: carA (H2LOC_018490).
(2) Carbamoyl phosphate => N-Carbamoyl-L-aspartate. Carbamoyl phosphate + L-Aspartate <=> Orthophosphate + N-Carbamoyl-L-aspartate (R01397, EC 2.1.3.2). Catalysed by aspartate carbamoyltransferase catalytic subunit: H2LOC_004905.
(3) N-Carbamoyl-L-aspartate <=> (S)-Dihydroorotate. (S)-Dihydroorotate + H2O <=> N-Carbamoyl-L-aspartate (R01993, EC 3.5.2.3). Catalysed by dihydroorotase: H2LOC_007655, H2LOC_006535.
(4) (S)-Dihydroorotate <=> Orotate. (S)-Dihydroorotate + Quinone <=> Orotate + Hydroquinone (R01868, EC 1.3.5.2). Catalysed by dihydroorotate dehydrogenase: H2LOC_012800.
(5) Orotate + 5-Phospho-alpha-D-ribose 1-diphosphate <=> Orotidine 5'-phosphate. Orotidine 5'-phosphate + Diphosphate <=> Orotate + 5-Phospho-alpha-D-ribose 1-diphosphate (R01870, EC 2.4.2.10). Catalysed by orotate phosphoribosyltransferase: H2LOC_008480.
(6) Orotidine 5'-phosphate => UMP. Orotidine 5'-phosphate <=> UMP + CO2 (R00965, EC 4.1.1.23). Catalysed by orotidine-5'-phosphate decarboxylase: pyrF (H2LOC_020410).

Pyrimidine deoxyribonucleotide biosynthesis, UDP => dTTP (module M00938, partly present)
(1) UDP => dUDP. dUDP + Thioredoxin disulfide + H2O <=> Thioredoxin + UDP (R02018, EC 1.17.4.1). Catalysed by ribonucleoside-diphosphate reductase alpha chain: H2LOC_007805.
(2) dUDP <=> dUTP. ATP + dUDP <=> ADP + dUTP (R02331, EC 2.7.4.6). Catalysed by nucleoside-diphosphate kinase: H2LOC_015405.
(3) dUTP => dUMP. dUTP + H2O <=> dUMP + Diphosphate (R02100, EC 3.6.1.23). Catalysed by dUTP diphosphatase: H2LOC_020535.
(4) dUMP => dTMP. dUMP + 5,10-Methylenetetrahydrofolate <=> Dihydrofolate + dTMP (R02101, EC 2.1.1.45). Catalysed by thymidylate synthase: H2LOC_016825.
(5) dTMP => dTDP. ATP + dTMP <=> ADP + dTDP (R02094, EC 2.7.4.9). Catalysed by dTMP kinase: H2LOC_003655.
(6) dTDP <=> dTTP. ATP + dTDP <=> ADP + dTTP (R02093, EC 2.7.4.6). Catalysed by nucleoside-diphosphate kinase: H2LOC_015405.

Deoxyribonucleotide biosynthesis, ADP/GDP/CDP/UDP => dATP/dGTP/dCTP/dUTP (module M00053, partly present)
(1) ADP => dADP. dADP + Thioredoxin disulfide + H2O <=> Thioredoxin + ADP (R02017, EC 1.17.4.1). Catalysed by ribonucleoside-diphosphate reductase alpha chain: H2LOC_007805.
(2) dADP => dATP. ATP + dADP <=> ADP + dATP (R01137, EC 2.7.4.6). Catalysed by nucleoside-diphosphate kinase: H2LOC_015405.
(3) New starting compound: GDP => dGDP. dGDP + Thioredoxin disulfide + H2O <=> GDP + Thioredoxin (R02019, EC 1.17.4.1). Catalysed by ribonucleoside-diphosphate reductase alpha chain: H2LOC_007805.
(4) dGDP => dGTP. ATP + dGDP <=> ADP + dGTP (R01857, EC 2.7.4.6). Catalysed by nucleoside-diphosphate kinase: H2LOC_015405.
(5) New starting compound: CDP => dCDP. dCDP + Thioredoxin disulfide + H2O <=> Thioredoxin + CDP (R02024, EC 1.17.4.1). Catalysed by ribonucleoside-diphosphate reductase alpha chain: H2LOC_007805.
(6) dCDP <=> dCTP. ATP + dCDP <=> ADP + dCTP (R02326, EC 2.7.4.6). Catalysed by nucleoside-diphosphate kinase: H2LOC_015405.
(7) New starting compound: UDP => dUDP. Reaction R02018 (H2LOC_007805), as in step 1 of module M00938.
(8) dUDP <=> dUTP. Reaction R02331 (H2LOC_015405), as in step 2 of module M00938.

Further reactions
* 3-Oxopropanoate => 3-Hydroxypropanoate. 3-Hydroxypropanoate + NADP+ <=> 3-Oxopropanoate + NADPH + H+ (R09289, EC 1.1.1.-). Catalysed by 3-hydroxypropanoate dehydrogenase: H2LOC_001410.
* UMP => Uridine. UMP + H2O <=> Uridine + Orthophosphate (R00963, EC 3.1.3.5). Catalysed by 5'/3'-nucleotidase: surE (H2LOC_003595).
* dUMP => dUDP. ATP + dUMP <=> ADP + dUDP (R02098, EC 2.7.4.9). Catalysed by dTMP kinase: H2LOC_003655.
* dUMP => Deoxyuridine. dUMP + H2O <=> Deoxyuridine + Orthophosphate (R02102, EC 3.1.3.5, 3.1.3.89). Catalysed by 5'/3'-nucleotidase: surE; 5'-nucleotidase: H2LOC_000175.
* dTMP => Thymidine. dTMP + H2O <=> Thymidine + Orthophosphate (R01569, EC 3.1.3.5, 3.1.3.89). Catalysed by 5'/3'-nucleotidase: surE; 5'-nucleotidase: H2LOC_000175.
* dTTP => dTMP. dTTP + H2O <=> dTMP + Diphosphate (R11323, EC 3.6.1.9, 3.6.1.-). Catalysed by nucleoside triphosphate diphosphatase: mazG (H2LOC_004390); nucleoside triphosphate pyrophosphatase: H2LOC_003045, H2LOC_016065.
* UTP => UMP. UTP + H2O <=> UMP + Diphosphate (R00662, EC 3.6.1.9, 3.6.1.-). Catalysed by nucleoside triphosphate diphosphatase: mazG; nucleoside triphosphate pyrophosphatase: H2LOC_003045, H2LOC_016065.
* CTP => CMP. CTP + H2O <=> CMP + Diphosphate (R00515, EC 3.6.1.9, 3.6.1.-). Catalysed by nucleoside triphosphate diphosphatase: mazG; nucleoside triphosphate pyrophosphatase: H2LOC_003045, H2LOC_016065.
* CMP => Cytidine. CMP + H2O <=> Cytidine + Orthophosphate (R00511, EC 3.1.3.5). Catalysed by 5'/3'-nucleotidase: surE.
* CMP <=> CDP. ATP + CMP <=> ADP + CDP (R00512, EC 2.7.4.25). Catalysed by CMP/dCMP kinase: H2LOC_018720.
* dCMP => dUMP. dCMP + H2O <=> dUMP + Ammonia (R01663, EC 3.5.4.12). Catalysed by dCMP deaminase: H2LOC_010605.
* dCMP => Deoxycytidine. dCMP + H2O <=> Deoxycytidine + Orthophosphate (R01664, EC 3.1.3.5, 3.1.3.89). Catalysed by 5'/3'-nucleotidase: surE; 5'-nucleotidase: H2LOC_000175.
* dCMP <=> dCDP. ATP + dCMP <=> ADP + dCDP (R01665, EC 2.7.4.25). Catalysed by CMP/dCMP kinase: H2LOC_018720.
* 2'-Deoxy-5-hydroxymethylcytidine-5'-diphosphate => 2'-Deoxy-5-hydroxymethylcytidine-5'-triphosphate. 2'-Deoxy-5-hydroxymethylcytidine-5'-diphosphate + ATP <=> 2'-Deoxy-5-hydroxymethylcytidine-5'-triphosphate + ADP (R00139, EC 2.7.4.6). Catalysed by nucleoside-diphosphate kinase: H2LOC_015405.
* dCTP => dUTP. dCTP + H2O <=> dUTP + Ammonia (R02325, EC 3.5.4.13). Catalysed by dCTP deaminase: H2LOC_000095, H2LOC_005490.
* 2',3'-Cyclic UMP => 3'-UMP. 2',3'-Cyclic UMP + H2O <=> 3'-UMP (R03538, EC 3.1.4.16). Catalysed by 2',3'-cyclic-nucleotide 2'-phosphodiesterase: H2LOC_006375.
* 3'-UMP => Uridine. 3'-UMP + H2O <=> Uridine + Orthophosphate (R01877, EC 3.1.3.6). Catalysed by 5'/3'-nucleotidase: surE.
* 2',3'-Cyclic CMP => 3'-CMP. 2',3'-Cyclic CMP + H2O <=> 3'-CMP (R03929, EC 3.1.4.16). Catalysed by 2',3'-cyclic-nucleotide 2'-phosphodiesterase: H2LOC_006375.
* 3'-CMP => Cytidine. 3'-CMP + H2O <=> Cytidine + Orthophosphate (R02370, EC 3.1.3.6). Catalysed by 5'/3'-nucleotidase: surE.

Compounds on the reference map, across all species
UDP; DNA; RNA; CMP; CTP; L-Glutamine; UTP; Urea; beta-Alanine; UMP; Uracil; CDP; 5-Phospho-alpha-D-ribose 1-diphosphate; Carbamoyl phosphate; Thymine; Thymidine; 3-Oxopropanoate; dCMP; Orotate; Uridine; (S)-Dihydroorotate; dTDP; dTMP; dUMP; Cytosine; Malonate; 5,6-Dihydrouracil; N-Carbamoyl-L-aspartate; dCTP; dTTP; dUTP; Cytidine; Deoxyuridine; 2-Deoxy-D-ribose 1-phosphate; dCDP; Barbiturate; Deoxycytidine; 3',5'-Cyclic CMP; 3-Hydroxypropanoate; Orotidine 5'-phosphate; Pseudouridine 5'-phosphate; (R)-3-Amino-2-methylpropanoate; dUDP; 3'-UMP; Carbamate; Pseudouridine; Methylmalonate; 2',3'-Cyclic CMP; 2',3'-Cyclic UMP; 5-Methylcytosine; 3-Ureidopropionate; 5-Hydroxymethyldeoxycytidylate; 5-Methylbarbiturate; 3'-CMP; P1,P4-Bis(5'-uridyl) tetraphosphate; 2'-Deoxy-5-hydroxymethylcytidine-5'-diphosphate; 2'-Deoxy-5-hydroxymethylcytidine-5'-triphosphate; 3-Oxo-3-ureidopropanoate; (Z)-3-Ureidoacrylate peracid; (Z)-3-Peroxyaminoacrylate; Aminoacrylate; Ureidoacrylate; 3-Oxo-3-ureidoisobutyrate; (R)-5,6-Dihydrothymine; (R)-3-Ureidoisobutyrate; 3',5'-Cyclic UMP

Modules complete in this genome
* Pyrimidine ribonucleotide biosynthesis, UMP => UDP/UTP,CDP/CTP (M00052)

Related pathways
* Pentose phosphate pathway; Arginine biosynthesis; Alanine, aspartate and glutamate metabolism; Valine, leucine and isoleucine degradation; beta-Alanine metabolism
